Phosphatidylethanolamine biosynthesis in Qipengyuania flava

Class: Phospholipid metabolism. Proteins placed by automatic annotation (unreviewed entries).

Sub-pathway: phosphatidylethanolamine from CDP-diacylglycerol
Step 2 of 2: phosphatidylserine decarboxylase (EC 4.1.1.65). Genes: psd_1 (EKJ_13660, A0A3T1CHQ6), psd_2 (EKJ_26510, A0A3T1CLB1)
  a 1,2-diacyl-sn-glycero-3-phospho-L-serine + H(+) = a 1,2-diacyl-sn-glycero-3-phosphoethanolamine + CO2 [RHEA:20828]
